Organism: Camellia sinensis
Source: TeaCyc enzyme list, placed on PMN pathways by enzyme name (computationally predicted pathway/genome database)

Reaction steps:
1. L-aspartate + IMP + GTP => adenylosuccinate + phosphate + GDP + 2 H+ (EC 6.3.4.4)
   enzyme: adenylosuccinate synthetase, encoded by CSS0041583, CSS0005294, CSS0007672, CSS0009576, CSS0029566, CSS0011959, CSS0012323, CSS0049734, CSS0037219, CSS0039378
2. adenylosuccinate => AMP + fumarate (EC 4.3.2.2)
   enzyme: adenylosuccinate lyase, encoded by CSS0022977, CSS0044344, CSS0009728, CSS0010540
3. ATP + AMP <=> 2 ADP (EC 2.7.4.3)
   enzyme: adenylate kinase, encoded by CSS0020405, CSS0021261, CSS0042717, CSS0043089, CSS0044242, CSS0003159, CSS0025233, CSS0026722, CSS0028951, CSS0029501, CSS0029900, CSS0011435, CSS0049684, CSS0050096, CSS0037904, CSS0016658, CSS0016897, CSS0038544, CSS0039105
4. ADP + a reduced thioredoxin => dADP + an oxidized thioredoxin + H2O (EC 1.17.4.1)
5. ATP + dADP => ADP + dATP (EC 2.7.4.6)
   no enzyme is linked to this step in the database

Genes (33): CSS0041583, CSS0005294, CSS0007672, CSS0009576, CSS0029566, CSS0011959, CSS0012323, CSS0049734, CSS0037219, CSS0039378, CSS0022977, CSS0044344, CSS0009728, CSS0010540, CSS0020405, CSS0021261, CSS0042717, CSS0043089, CSS0044242, CSS0003159, CSS0025233, CSS0026722, CSS0028951, CSS0029501, CSS0029900, CSS0011435, CSS0049684, CSS0050096, CSS0037904, CSS0016658, CSS0016897, CSS0038544, CSS0039105

The pathway described above is: superpathway of adenosine nucleotides de novo biosynthesis I

Identifier: PWY-7229
Pathway class: Purine Nucleotide De Novo Biosynthesis
Sub-pathways: adenosine ribonucleotides de novo biosynthesis
Linked pathways: L-aspartate -> L-aspartate biosynthesis; IMP -> Inosine-5'-phosphate Biosynthesis
Evidence in the reference record: computational

Summary (from the reference record of this pathway):
The first purine nucleotide that is synthesized de novo is IMP (IMP). IMP is converted to adenylo-succinate by the enzyme adenylosuccinate synthetase, and the latter is converted to the first adenosine nucleotide, AMP (AMP), by the action of adenylosuccinate lyase. AMP is phosphorylated to ADP and subsequently to ATP. While the first phosphorylation is catalyzed by the dedicated enzyme adenylate kinase, reactions that convert ADP to ATP are numerous and found in multiple pathways, including fueling pathways such as anaerobic respiration, TCA-aerobic respiration, fermentation, and glycolysis. However, a major source for this conversion is the ATP synthase complex, which is membrane bound and utilizes the proton gradient across membranes to phosphorylate ADP. This is the reaction depicted in this pathway. ADP can also be converted to the deoxy form dADP (dADP) by the enzyme nucleoside diphosphate reductase. Once formed, dADP can be phosphorylated into the DNA building block dATP by the broad substrate range enzyme nucleoside diphosphate kinase. In bacterial systems genetic studies indicate that the majority of de novo purine biosynthetic genes are unlinked but may act as a single unit of regulation controlled by the `purR' repressor protein [PMID 2404765].
